One subsystem of EMBL GEMs Actinomyces glycerinitolerans, a genome-scale metabolic model of Actinomyces glycerinitolerans: 23 reactions and 34 genes.
The model file names no subsystems; reactions are grouped by the subsystem or pathway that their identifiers have in BiGG, VMH, KEGG or MetaCyc, so a group may be only a fragment of its pathway.

1. Alcohol dehydrogenase (ethanol, NADP), EC 1.1.1.1, 1.1.1.184, 1.1.1.2
   Ethanol + NADP+ ⇌ Acetaldehyde + H+ + NADPH  (cytosol)
   Genes: WP_083565297.1

2. Enolase, EC 4.2.1.11
   D-Glycerate 2-phosphate ⇌ H2O + Phosphoenolpyruvate  (cytosol)
   Genes: WP_073328330.1

3. Pyruvate kinase, EC 2.7.1.40
   ADP + H+ + Phosphoenolpyruvate → ATP + Pyruvate  (cytosol)
   Genes: WP_073332478.1

4. L-lactate dehydrogenase, EC 1.1.1.27
   L-Lactate + NAD+ ⇌ H+ + NADH + Pyruvate  (cytosol)
   Genes: WP_073327284.1

5. Phosphoenolpyruvate synthase, EC 2.7.9.2
   ATP + H2O + Pyruvate → AMP + 2 H+ + Phosphoenolpyruvate + Phosphate  (cytosol)
   Genes: WP_073328723.1

6. PEPCK re, EC 4.1.1.32
   GTP + Oxaloacetate → CO2 + GDP + Phosphoenolpyruvate  (cytosol)
   Genes: WP_073331226.1

7. Phosphoglycerate mutase, EC 5.4.2.12
   D-Glycerate 2-phosphate ⇌ 3-Phospho-D-glycerate  (cytosol)
   Genes: WP_073328580.1 or WP_073328842.1 or WP_073331783.1

8. Phosphoglycerate kinase, EC 2.7.2.3
   3-Phospho-D-glycerate + ATP ⇌ 3-Phospho-D-glyceroyl phosphate + ADP  (cytosol)
   Genes: WP_073332388.1

9. Glyceraldehyde-3-phosphate dehydrogenase, EC 1.2.1.59
   Glyceraldehyde 3-phosphate + NAD+ + Phosphate ⇌ 3-Phospho-D-glyceroyl phosphate + H+ + NADH  (cytosol)
   Genes: WP_073331711.1 or WP_073332391.1

10. Fructose 6-phosphate aldolase, EC 4.1.2
   D-Fructose 6-phosphate ⇌ Dihydroxyacetone + Glyceraldehyde 3-phosphate  (cytosol)

11. Fructose-bisphosphate aldolase, EC 4.1.2.13
   D-Fructose 1,6-bisphosphate ⇌ Dihydroxyacetone phosphate + Glyceraldehyde 3-phosphate  (cytosol)
   Genes: WP_073327920.1 or WP_073327985.1 or WP_073328666.1 or WP_073329136.1 or WP_073329444.1 or WP_073331285.1

12. Triose-phosphate isomerase, EC 5.3.1.1
   Dihydroxyacetone phosphate ⇌ Glyceraldehyde 3-phosphate  (cytosol)
   Genes: WP_073332385.1 or WP_073332388.1

13. Fructose-bisphosphatase, EC 3.1.3.11
   D-Fructose 1,6-bisphosphate + H2O → D-Fructose 6-phosphate + Phosphate  (cytosol)
   Genes: WP_073327105.1

14. Phosphofructokinase, EC 2.7.1.11
   ATP + D-Fructose 6-phosphate → ADP + D-Fructose 1,6-bisphosphate + H+  (cytosol)
   Genes: WP_073331636.1 or WP_073332249.1 or WP_083565221.1

15. Glucose-6-phosphate isomerase, EC 5.3.1.9
   D-Glucose 6-phosphate ⇌ D-Fructose 6-phosphate  (cytosol)
   Genes: WP_073332357.1

16. Glucose-6-phosphate phosphatase, EC 3.1.3.9
   D-Glucose 6-phosphate + H2O → D-Glucose + Phosphate  (cytosol)
   Genes: WP_083565896.1

17. Hexokinase (D-glucose:ATP), EC 2.7.1.2
   ATP + D-Glucose → ADP + D-Glucose 6-phosphate + H+  (cytosol)
   Genes: WP_073326994.1 or WP_073330097.1 or WP_073330340.1 or WP_073330773.1 or WP_073333608.1

18. 1,4-alpha-glucan branching enzyme (glycogen -> bglycogen), EC 2.4.1.18
   Glycogen → Branching glycogen  (cytosol)
   Genes: WP_073326954.1

19. Glycogen phosphorylase, EC 2.4.1.1
   Branching glycogen + Phosphate → D-Glucose 1-phosphate  (cytosol)
   Genes: WP_073326959.1

20. Glucose-1-phosphate adenylyltransferase, EC 2.7.7.27
   ATP + D-Glucose 1-phosphate + H+ → ADPglucose + Diphosphate  (cytosol)
   Genes: WP_073331583.1

21. Glycogen synthase (ADPGlc), EC 2.4.1.21
   ADPglucose → ADP + Glycogen + H+  (cytosol)

22. Glycogen phosphorylase
   Glycogen + Phosphate → D-Glucose 1-phosphate  (cytosol)
   Genes: WP_073326954.1 or WP_073326959.1

23. Glycogen debranching enzyme (bglycogen -> glycogen), EC 2.4.1.18
   Branching glycogen → Glycogen  (cytosol)
   Genes: WP_083565866.1

Subsystem: Glycolysis / Gluconeogenesis